Urate degradation in Pseudomonas laurylsulfatiphila

Class: Purine metabolism. Proteins placed by automatic annotation (unreviewed entries).

Sub-pathway: (S)-allantoin from urate
Step 3 of 3: 2-oxo-4-hydroxy-4-carboxy-5-ureidoimidazoline decarboxylase (EC 4.1.1.97). Genes: uraD (CD175_16895, A0A2S6FKE6)
  5-hydroxy-2-oxo-4-ureido-2,5-dihydro-1H-imidazole-5-carboxylate + H(+) = (S)-allantoin + CO2 [RHEA:26301]
